Nitrogen metabolism - Chenggangzhangella methanolivorans
KEGG pathway cmet00910
Organism: Chenggangzhangella methanolivorans (Prokaryotes > Bacteria > Alphaproteobacteria > Chenggangzhangella)
Derived from the reference map by orthology, which does not show that the pathway is active here.
Only part of this genome's gene assignments is listed here.
Class: Metabolism > Energy metabolism

The biological process of the nitrogen cycle is a complex interplay among different microorganisms catalyzing different reactions, where nitrogen is found in various oxidation states ranging from +5 in nitrate to -3 in ammonia. The core nitrogen cycle involves four reduction pathways and two oxidation pathways. Nitrogen fixation is the process of reducing atmospheric molecular nitrogen to ammonia, a biologically useful reduced form incorporated into amino acids and other vital compounds. The ability of fixing atmospheric nitrogen by the nitrogenase enzyme complex is present in restricted prokaryotes (diazotrophs). The other reduction pathways are assimilatory nitrate reduction and dissimilatory nitrate reduction both for conversion to ammonia, and denitrification. Denitrification is a respiration in which nitrate or nitrite is reduced as a terminal electron acceptor under low oxygen or anoxic conditions, producing gaseous nitrogen compounds (N2, NO and N2O) to the atmosphere. The two oxidation pathways are nitrification and anaerobic ammonium oxidation (anammox). Nitrification is the oxidation of ammonia (NH3) with oxygen into nitrite followed by the oxidation of nitrite into nitrate. The first step is performed by ammonia-oxidizing microorganisms (e.g., Nitrosomonas and Nitrosococcus) and the second step by nitrite-oxidizing microorganisms (e.g., Nitrobacter). Anammox is a biochemical process of oxidizing ammonium (NH4+) into dinitrogen gas (N2) using nitrite as an electron acceptor. It occurs in the anammoxosome, a membrane bound compartment inside the cytoplasm, of anammox bacteria (e.g., Planctomycetes).

Assimilatory nitrate reduction, nitrate => ammonia (module M00531, complete in this genome):
1) Nitrate => Nitrite. Reaction R00791 or R00794 or R00796 or R00798.
2) Nitrite => Ammonia. Ammonia + 2 H2O + 6 Oxidized ferredoxin <=> Nitrite + 6 Reduced ferredoxin + 6 H+ (R00790, EC 1.7.7.1). Catalysed by ferredoxin-nitrite reductase: K6K41_16995. Alternatively: Ammonia + 3 NAD+ + 2 H2O <=> Nitrite + 3 NADH + 3 H+ (R00787, EC 1.7.1.4). Catalysed by nitrite reductase [NAD(P)H] large subunit: K6K41_16990. Alternatively: Ammonia + 3 NADP+ + 2 H2O <=> Nitrite + 3 NADPH + 3 H+ (R00789, EC 1.7.1.4). Catalysed by nitrite reductase [NAD(P)H] large subunit: K6K41_16990.

Further reactions:
  Ammonia => L-Glutamine. ATP + L-Glutamate + Ammonia <=> ADP + Orthophosphate + L-Glutamine (R00253, EC 6.3.1.2). Catalysed by glutamine synthetase: K6K41_03840, K6K41_05545, glnT (K6K41_13010), K6K41_13600.
  L-Glutamate <=> Ammonia. L-Glutamate + NAD+ + H2O <=> 2-Oxoglutarate + Ammonia + NADH + H+ (R00243, EC 1.4.1.2). Catalysed by glutamate dehydrogenase: K6K41_13590.
  L-Glutamate <=> Ammonia. L-Glutamate + NADP+ + H2O <=> 2-Oxoglutarate + Ammonia + NADPH + H+ (R00248, EC 1.4.1.13). Catalysed by glutamate synthase (NADPH) large chain: gltB (K6K41_06570); glutamate synthase (NADPH) small chain: K6K41_06575.
  L-Glutamine => L-Glutamate. 2 L-Glutamate + NADP+ <=> L-Glutamine + 2-Oxoglutarate + NADPH + H+ (R00114, EC 1.4.1.13). Catalysed by glutamate synthase (NADPH) large chain: gltB; glutamate synthase (NADPH) small chain: K6K41_06575.
  CO2 => HCO3-. HCO3- + H+ <=> CO2 + H2O (R10092, EC 4.2.1.1). Catalysed by carbonic anhydrase: K6K41_15005.
  HCO3- + Cyanate => Carbamate. Cyanate + H+ + HCO3- <=> CO2 + Carbamate (R03546, EC 4.2.1.104). Catalysed by cyanate lyase: cynS (K6K41_00470).
  2-Nitropropane => Nitrite. Ethylnitronate + Oxygen + Reduced FMN <=> Acetaldehyde + Nitrite + FMN + H2O (R00025, EC 1.13.12.16). Catalysed by nitronate monooxygenase: K6K41_19035, K6K41_26720.
  Formamide => Ammonia + Formate. Formamide + H2O <=> Formate + Ammonia (R00524, EC 3.5.1.49). Catalysed by formamidase: K6K41_19325.

Other genes on the map:
  K6K41_00455: ABC transporter substrate-binding protein [K15576]
  ntrB (K6K41_00460): nitrate/nitrite transport system permease protein [K15577]
  ntrB (K6K41_16980): nitrate/nitrite transport system permease protein [K15577]
  K6K41_00465: ABC transporter ATP-binding protein [K15578; EC 7.3.2.4]
  K6K41_16985: ABC transporter ATP-binding protein [K15578; EC 7.3.2.4]

Modules complete in this genome:
  Assimilatory nitrate reduction, nitrate => ammonia (M00531)
